Heparan sulfate biosynthesis in Anopheles epiroticus

Class: Glycan metabolism. Proteins placed by automatic annotation (unreviewed entries).

Member: protein xylosyltransferase (EC 2.4.2.26). Genes: AEPI006729 (A0A182PIG7)
  L-seryl-[protein] + UDP-alpha-D-xylose = 3-O-(beta-D-xylosyl)-L-seryl-[protein] + UDP + H(+) [RHEA:50192]
Other members. Genes: AEPI004570 (A0A182PCB5)
